XMP biosynthesis via de novo pathway in Exiguobacterium artemiae 255-15

Class: Purine metabolism. Proteins placed by automatic annotation (unreviewed entries).

Sub-pathway: XMP from IMP
Step 1 of 1: IMP dehydrogenase (EC 1.1.1.205). Genes: guaB (Exig_0008, B1YGB9)
  IMP + NAD(+) + H2O = XMP + NADH + H(+) [RHEA:11708]
